Pathway: Pentose phosphate pathway - Maridesulfovibrio hydrothermalis
KEGG pathway dhy00030
Organism: Maridesulfovibrio hydrothermalis (Prokaryotes > Bacteria > Thermodesulfobacteriota > Maridesulfovibrio)
The steps and any description are KEGG's general ones. This genome's genes are matched to them by orthology.
Only part of this genome's gene assignments is listed here.
Class: Metabolism > Carbohydrate metabolism

[Pentose phosphate pathway, non-oxidative phase, fructose-6P => ribose-5P (module M00007, complete in this genome)]
1) D-Fructose 6-phosphate + D-Glyceraldehyde 3-phosphate <=> D-Erythrose 4-phosphate + D-Xylulose 5-phosphate (R01067, EC 2.2.1.1). Catalysed by transketolase: tkt (DESAM_20884), DESAM_21172, DESAM_21173, tktA (DESAM_22958).
2) D-Erythrose 4-phosphate + D-Fructose 6-phosphate <=> Sedoheptulose 7-phosphate + D-Glyceraldehyde 3-phosphate. Sedoheptulose 7-phosphate + D-Glyceraldehyde 3-phosphate <=> D-Erythrose 4-phosphate + D-Fructose 6-phosphate (R08575, EC 2.2.1.2). Catalysed by transaldolase: ywjH (DESAM_21415), DESAM_22307.
3) Sedoheptulose 7-phosphate + D-Glyceraldehyde 3-phosphate <=> D-Ribose 5-phosphate + D-Xylulose 5-phosphate (R01641, EC 2.2.1.1). Catalysed by transketolase: tkt, DESAM_21172, DESAM_21173, tktA.
4) D-Xylulose 5-phosphate <=> D-Ribulose 5-phosphate. D-Ribulose 5-phosphate <=> D-Xylulose 5-phosphate (R01529, EC 5.1.3.1). Catalysed by ribulose-phosphate 3-epimerase: rpe (DESAM_22936), rpe (DESAM_22955).
5) D-Ribulose 5-phosphate <=> D-Ribose 5-phosphate. D-Ribose 5-phosphate <=> D-Ribulose 5-phosphate (R01056, EC 5.3.1.6). Catalysed by ribose 5-phosphate isomerase B: ywlF (DESAM_20885).

[Pentose phosphate pathway (Pentose phosphate cycle) (module M00004, partly present)]
1) beta-D-Glucose 6-phosphate => D-Glucono-1,5-lactone 6-phosphate. Reaction R02736 or R10907.
2) D-Glucono-1,5-lactone 6-phosphate => 6-Phospho-D-gluconate. Reaction R02035.
3) 6-Phospho-D-gluconate => D-Ribulose 5-phosphate. Reaction R01528 or R10221.
4) D-Ribulose 5-phosphate <=> D-Xylulose 5-phosphate. Reaction R01529 (rpe), as in step 4 of module M00007.
5) From the product of step 3: D-Ribulose 5-phosphate <=> D-Ribose 5-phosphate. Reaction R01056 (ywlF), as in step 5 of module M00007.
6) D-Ribose 5-phosphate + D-Xylulose 5-phosphate <=> Sedoheptulose 7-phosphate + D-Glyceraldehyde 3-phosphate. Reaction R01641 (tkt, DESAM_21172, DESAM_21173, tktA), as in step 3 of module M00007.
7) Sedoheptulose 7-phosphate + D-Glyceraldehyde 3-phosphate <=> D-Erythrose 4-phosphate + D-Fructose 6-phosphate. Reaction R08575 (ywjH, DESAM_22307), as in step 2 of module M00007.
8) D-Erythrose 4-phosphate + D-Xylulose 5-phosphate <=> D-Fructose 6-phosphate + D-Glyceraldehyde 3-phosphate. Reaction R01067 (tkt, DESAM_21172, DESAM_21173, tktA), as in step 1 of module M00007.
9) D-Fructose 6-phosphate <=> alpha-D-Glucose 6-phosphate. alpha-D-Glucose 6-phosphate <=> D-Fructose 6-phosphate (R13199, EC 5.3.1.9). Catalysed by glucose-6-phosphate isomerase: DESAM_20797.
10) alpha-D-Glucose 6-phosphate <=> beta-D-Glucose 6-phosphate (R02739, EC 5.3.1.9). Catalysed by glucose-6-phosphate isomerase: DESAM_20797.

[Formaldehyde assimilation, ribulose monophosphate pathway (module M00345, partly present)]
1) D-Ribulose 5-phosphate + Formaldehyde <=> D-arabino-Hex-3-ulose 6-phosphate. Reaction R05338.
2) D-arabino-Hex-3-ulose 6-phosphate <=> D-Fructose 6-phosphate. Reaction R05339.
3) D-Fructose 6-phosphate => D-Fructose 1,6-bisphosphate. ATP + D-Fructose 6-phosphate <=> ADP + D-Fructose 1,6-bisphosphate (R00756, EC 2.7.1.11). Catalysed by 6-phosphofructokinase 1: PFK (DESAM_20713).
4) D-Fructose 1,6-bisphosphate <=> D-Glyceraldehyde 3-phosphate. D-Fructose 1,6-bisphosphate <=> Glycerone phosphate + D-Glyceraldehyde 3-phosphate (R01068, EC 4.1.2.13). Catalysed by fructose-bisphosphate aldolase, class II: fba (DESAM_22359), fba (DESAM_22956); fructose-bisphosphate aldolase, class I: DESAM_21220; fructose-bisphosphate aldolase / 2-amino-3,7-dideoxy-D-threo-hept-6-ulosonate synthase: DESAM_21548.

[Further reactions]
  D-Ribose 5-phosphate <=> 5-Phospho-alpha-D-ribose 1-diphosphate. ATP + D-Ribose 5-phosphate <=> AMP + 5-Phospho-alpha-D-ribose 1-diphosphate (R01049, EC 2.7.6.1). Catalysed by ribose-phosphate pyrophosphokinase: prs (DESAM_23134).
  D-Glyceraldehyde => D-Glycerate. D-Glyceraldehyde + H2O + Oxidized ferredoxin <=> D-Glycerate + H+ + Reduced ferredoxin (R08571, EC 1.2.7.5). Catalysed by aldehyde:ferredoxin oxidoreductase: DESAM_20802, DESAM_22054.
  D-Fructose 1,6-bisphosphate => D-Fructose 6-phosphate. D-Fructose 1,6-bisphosphate + H2O <=> D-Fructose 6-phosphate + Orthophosphate (R00762, EC 3.1.3.11). Catalysed by fructose-1,6-bisphosphatase II: ywjI (DESAM_20985), ywjI (DESAM_22951); fructose-1,6-bisphosphatase I: fbp (DESAM_22125).
  alpha-D-Glucose 6-phosphate <=> beta-D-Fructose 6-phosphate (R02740, EC 5.3.1.9). Catalysed by glucose-6-phosphate isomerase: DESAM_20797.
  D-Glycerate => 2-Phospho-D-glycerate. D-Glycerate + ATP <=> 2-Phospho-D-glycerate + ADP (R08572, EC 2.7.1.165). Catalysed by glycerate 2-kinase: Glyctk (DESAM_20689).
  alpha-D-Ribose 1-phosphate <=> D-Ribose 5-phosphate (R01057, EC 5.4.2.2). Catalysed by phosphoglucomutase: pgm (DESAM_22887); phosphomannomutase / phosphoglucomutase: algC (DESAM_20561).
  2-Deoxy-D-ribose 5-phosphate <=> D-Glyceraldehyde 3-phosphate. 2-Deoxy-D-ribose 5-phosphate <=> D-Glyceraldehyde 3-phosphate + Acetaldehyde (R01066, EC 4.1.2.4). Catalysed by deoxyribose-phosphate aldolase: deoC (DESAM_10085).

[Modules complete in this genome]
  PRPP biosynthesis, ribose-5P => PRPP (M00005)
  Pentose phosphate pathway, non-oxidative phase, fructose-6P => ribose-5P (M00007)
